Organism: Actinomyces marmotae. Proteins placed by automatic annotation (unreviewed entries).

Sub-pathway: sn-glycerol 3-phosphate from glycerol
Step 1 of 1: glycerol kinase (EC 2.7.1.30). Genes: glpK (HPC72_08230, A0A6M8B000)
  glycerol + ATP = sn-glycerol 3-phosphate + ADP + H(+) [RHEA:21644]

Pathway: glycerol degradation via glycerol kinase pathway (polyol metabolism) in Actinomyces marmotae.
